Gluconeogenesis in Pseudoalteromonas porphyrae

Class: Carbohydrate biosynthesis. Proteins placed by automatic annotation (unreviewed entries).

Member: pyruvate, water dikinase (EC 2.7.9.2). Genes: ADS77_01665 (A0A0N0M1V2)
  pyruvate + ATP + H2O = phosphoenolpyruvate + AMP + phosphate + 2 H(+) [RHEA:11364]
Member: glucose-6-phosphate isomerase (EC 5.3.1.9). Genes: pgi (ADS77_09910, A0A0N1EU95)
  alpha-D-glucose 6-phosphate = beta-D-fructose 6-phosphate [RHEA:11816]
Member: triose-phosphate isomerase (EC 5.3.1.1). Genes: tpiA (ADS77_08830, A0A0N1EQ93)
  D-glyceraldehyde 3-phosphate = dihydroxyacetone phosphate [RHEA:18585]
Member: phosphoenolpyruvate carboxykinase (ATP) (EC 4.1.1.49). Genes: pckA (ADS77_20335, A0A0N0LU73)
  oxaloacetate + ATP = phosphoenolpyruvate + ADP + CO2 [RHEA:18617]
